Purine salvage in Halapricum salinum CBA1105

Genome GCF_004799665.1 (Euryarchaeota); 2 of 5 orthologous groups present.

- Apt, Adenine/guanine phosphoribosyltransferases (COG0503; EC 2.4.2.7): DV733_RS11495 (WP_049994562.1, 189 aa)
- Hpt1, Hypoxanthine phosphoribosyltransferase (COG2236; EC  2.4.2.8;EC 2.4.2.22): DV733_RS10025 (WP_049994823.1, 241 aa)
Not found in this genome: DeoD (COG0813), XapA (COG0005), HptA (COG0634)
